Organism: Gallus gallus

Receptors in cell-cell communication lists:
- [this ligand]: listed by ConnectomeDB2025; inferred from the human pair; PMID 30956130, 9801370

Ligand: NTM